Molybdopterin biosynthesis in Hydrocarboniclastica marina

Class: Cofactor biosynthesis. Proteins placed by automatic annotation (unreviewed entries).

Member: molybdopterin synthase (EC 2.8.1.12). Genes: soil367_16365 (A0A4P7XKF9)
  2 [molybdopterin-synthase sulfur-carrier protein]-C-terminal-Gly-aminoethanethioate + cyclic pyranopterin phosphate + H2O = molybdopterin + 2 [molybdopterin-synthase sulfur-carrier protein]-C-terminal Gly-Gly + 2 H(+) [RHEA:26333]
Member: molybdopterin molybdotransferase (EC 2.10.1.1). Genes: soil367_16355 (A0A4P7XMW9)
  adenylyl-molybdopterin + molybdate = Mo-molybdopterin + AMP + H(+) [RHEA:35047]
Member: GTP 3',8-cyclase (EC 4.1.99.22). Genes: moaA (soil367_17545, A0A4P7XLI6)
  GTP + AH2 + S-adenosyl-L-methionine = (8S)-3',8-cyclo-7,8-dihydroguanosine 5'-triphosphate + 5'-deoxyadenosine + L-methionine + A + H(+) [RHEA:49576]
Member: cyclic pyranopterin monophosphate synthase (EC 4.6.1.17). Genes: moaC (soil367_03955, A0A4V1D8G9)
  (8S)-3',8-cyclo-7,8-dihydroguanosine 5'-triphosphate = cyclic pyranopterin phosphate + diphosphate [RHEA:49580]
Other members. Genes: moaB (soil367_16350, A0A4P7XKM6)
